AMP biosynthesis via de novo pathway in Actinomadura hallensis

Class: Purine metabolism. Proteins placed by automatic annotation (unreviewed entries).

Sub-pathway: AMP from IMP
Step 1 of 2: adenylosuccinate synthase (EC 6.3.4.4). Genes: purA (FHX41_0129, A0A543I7M6)
  IMP + L-aspartate + GTP = N(6)-(1,2-dicarboxyethyl)-AMP + GDP + phosphate + 2 H(+) [RHEA:15753]
Step 2 of 2: adenylosuccinate lyase (EC 4.3.2.2). Genes: FHX41_0125 (A0A543I7J4)
  (2S)-2-[5-amino-1-(5-phospho-beta-D-ribosyl)imidazole-4-carboxamido]succinate = 5-amino-1-(5-phospho-beta-D-ribosyl)imidazole-4-carboxamide + fumarate [RHEA:23920]
  N(6)-(1,2-dicarboxyethyl)-AMP = fumarate + AMP [RHEA:16853]
